One subsystem of KBase model GCF_000283555.1, a genome-scale metabolic model of Candidatus Arthromitus sp. SFB-rat-Yit: 8 reactions and 1 gene.
The model file names no subsystems; reactions are grouped by the subsystem or pathway that their identifiers have in BiGG, VMH, KEGG or MetaCyc, so a group may be only a fragment of its pathway.

1. L-Isoleucine:2-oxoglutarate aminotransferase, EC 2.6.1.42
   2-Oxoglutarate + L-Isoleucine <-> L-Glutamate + 3MOP  (cytosol)
   Genes: RATSFB_RS02505
   KEGG R02199

2. L-Valine:2-oxoglutarate aminotransferase, EC 2.6.1.42, 2.6.1.6
   2-Oxoglutarate + L-Valine <-> L-Glutamate + 3-Methyl-2-oxobutanoate  (cytosol)
   Genes: RATSFB_RS02505
   KEGG R01214

3. L-Leucine:2-oxoglutarate aminotransferase, EC 2.6.1.42, 2.6.1.6, 2.6.1.67
   2-Oxoglutarate + L-Leucine <-> L-Glutamate + 4MOP  (cytosol)
   Genes: RATSFB_RS02505
   KEGG R01090

4. acetyl-CoA:propanoyl-CoA 2-C-acetyltransferase, EC 2.3.1.16, 2.3.1.9
   Acetyl-CoA + Propionyl-CoA -> CoA + 2-Methylacetoacetyl-CoA  (cytosol)
   KEGG R00927

5. (2S,3S)-3-hydroxy-2-methylbutanoyl-CoA:NAD+ oxidoreductase, EC 1.1.1.178, 1.1.1.35
   NADH + H+ + 2-Methylacetoacetyl-CoA -> NAD + 2-methyl-3-hydroxy-butyryl-CoA  (cytosol)
   KEGG R04203

6. (2S,3S)-3-Hydroxy-2-methylbutanoyl-CoA hydro-liase, EC 4.2.1.17
   2-methyl-3-hydroxy-butyryl-CoA -> H2O + Tiglyl-CoA  (cytosol)
   KEGG R04204

7. (S)-3-Hydroxy-3-methylglutaryl-CoA hydro-lyase (trans-3-methylglutaconyl-CoA-forming), EC 4.2.1.18
   HMG-CoA -> H2O + 3-Methylglutaconyl-CoA  (cytosol)
   KEGG R02085

8. 3-Methylcrotonoyl-CoA:carbon-dioxide ligase (ADP-forming), EC 6.4.1.4
   ADP + Phosphate + H+ + 3-Methylglutaconyl-CoA -> ATP + H2CO3 + Dimethylacryloyl-CoA  (cytosol)
   KEGG R04138

Subsystem: Valine, leucine and isoleucine degradation